D-alanine biosynthesis in Marinobacter confluentis

Class: Amino-acid biosynthesis. Proteins placed by automatic annotation (unreviewed entries).

Sub-pathway: D-alanine from L-alanine
Step 1 of 1: alanine racemase (EC 5.1.1.1). Genes: alr (E5Q11_16670, A0A4Z1BUM5)
  L-alanine = D-alanine [RHEA:20249]
